Organism: Zostera marina
Source: MapMan bin assignment (PLAZA 5.0)

Genes assigned to this bin (1):
- Zosma05g07770

MapMan bin: External stimuli response > light > UV-B light > transcriptional regulator (HY5)
Identifier: 26.1.3.2
Parent bin: External stimuli response > light > UV-B light
